Organism: Pseudooceanicola sediminis. Proteins placed by automatic annotation (unreviewed entries).

Sub-pathway: 7,8-dihydroneopterin triphosphate from GTP
Step 1 of 1: GTP cyclohydrolase I (EC 3.5.4.16). Genes: folE2 (DL237_15160, A0A399IXI9)
  GTP + H2O = 7,8-dihydroneopterin 3'-triphosphate + formate + H(+) [RHEA:17473]

Pathway: 7,8-dihydroneopterin triphosphate biosynthesis (cofactor biosynthesis) in Pseudooceanicola sediminis.
